# Teichoic acid biosynthesis - Actinocatenispora thailandica
KEGG pathway atl00552
Organism: Actinocatenispora thailandica (Prokaryotes > Bacteria > Actinomycetota > Actinocatenispora)
Projected from a reference pathway through KEGG orthologs, so not all of it need apply to this organism.
Class: Metabolism > Glycan biosynthesis and metabolism

Teichoic acids (TAs) are a class of cell surface glycopolymers found in the cell wall of Gram-positive bacteria. They are anionic polymers consisting of glycerol phosphate (GroP) or ribitol phosphate (RboP) repeat units linked by phosphodiester bonds. There are two types of teichoic acids: wall teichoic acid (WTA), which is attached to peptidoglycan by a disaccharide linkage unit, and lipoteichoic acid (LTA), which is attached to the plasma membrane by the Glc-DAG anchor. The repat units of both WTA and LTA may further be modified by glycosyl residues and/or D-alanine esters, generating structural variations.

## Reactions
di-trans,poly-cis-Undecaprenyl diphosphate => di-trans,poly-cis-Undecaprenyl phosphate. di-trans,poly-cis-Undecaprenyl diphosphate + H2O <=> di-trans,poly-cis-Undecaprenyl phosphate + Orthophosphate (R05627, EC 3.6.1.27). Catalysed by undecaprenyl-diphosphatase: bacA (Athai_57500).
N-Acetyl-alpha-D-glucosaminyl-diphospho-ditrans,octacis-undecaprenol + UDP-N-acetyl-D-mannosamine => N-Acetyl-beta-D-mannosaminyl-(1->4)-N-acetyl-alpha-D-glucosaminyl-diphospho-ditrans,octacis-undecaprenol. UDP-N-acetyl-D-mannosamine + N-Acetyl-alpha-D-glucosaminyl-diphospho-ditrans,octacis-undecaprenol <=> N-Acetyl-beta-D-mannosaminyl-(1->4)-N-acetyl-alpha-D-glucosaminyl-diphospho-ditrans,octacis-undecaprenol + UDP (R06129, EC 2.4.1.187). Catalysed by N-acetylglucosaminyldiphosphoundecaprenol N-acetyl-beta-D-mannosaminyltransferase: wecG (Athai_57910), Athai_04670.
CDP-glycerol + 4-O-[(2R)-1-Glycerophospho]-N-acetyl-beta-D-mannosaminyl-(1->4)-N-acetyl-alpha-D-glucosaminyl-diphospho-ditrans,octacis-undecaprenol => PolyGroP-WTA. n CDP-glycerol + 4-O-[(2R)-1-Glycerophospho]-N-acetyl-beta-D-mannosaminyl-(1->4)-N-acetyl-alpha-D-glucosaminyl-diphospho-ditrans,octacis-undecaprenol <=> n CMP + PolyGroP-WTA (R12861, EC 2.7.8.12). Catalysed by CDP-glycerol glycerophosphotransferase: Athai_37560, Athai_37570, tagF2 (Athai_37580), Athai_49750.
UDP-D-glucose + 1,2-Diacyl-sn-glycerol => beta-Glc-DAG. UDP-D-glucose + 1,2-Diacyl-sn-glycerol <=> UDP + beta-Glc-DAG (R12898, EC 2.4.1.315). Catalysed by processive 1,2-diacylglycerol beta-glucosyltransferase: Athai_37290.
UDP-D-glucose + beta-Glc-DAG => Glc2-DAG. UDP-D-glucose + beta-Glc-DAG <=> UDP + Glc2-DAG (R12899, EC 2.4.1.315). Catalysed by processive 1,2-diacylglycerol beta-glucosyltransferase: Athai_37290.

## Other genes on the map
Athai_36340: transcriptional regulator [K01005; EC 2.7.8.-]
